Hexose metabolism in Fusobacterium gonidiaformans 3-1-5R

Class: Carbohydrate metabolism. Proteins placed by automatic annotation (unreviewed entries).

Other members. Genes: FSBG_00287 (E5BFA9)
